# Protein modification > targeting peptide maturation > plastid > plastidial inner envelope protease (AraSP)

Organism: Micromonas commoda
Source: MapMan bin assignment (PLAZA 5.0)

Genes assigned to this bin (1):
- MCO09G462

Identifier: 18.11.3.2
Parent bin: Protein modification > targeting peptide maturation > plastid
